epoxysqualene biosynthesis

Organism: Salvia miltiorrhiza Bunge
Source: RedsageCyc enzyme list, placed on PMN pathways by enzyme name (computationally predicted pathway/genome database)

Steps:
1. 2 (2E,6E)-farnesyl diphosphate + NAD(P)H + H+ <=> squalene + 2 diphosphate + NAD(P)+ (EC 2.5.1.21; RXN-13162)
   enzyme: squalene synthase, encoded by SMIL_00018425, SMIL_00027827
2. squalene + dioxygen + a reduced [NADPH-hemoprotein reductase] => (3S)-2,3-epoxy-2,3-dihydrosqualene + H2O + an oxidized [NADPH-hemoprotein reductase] (EC 1.14.14.17; SQUALENE-MONOOXYGENASE-RXN)
   enzyme: squalene,NADPH:oxygen oxidoreductase (2,3-epoxidizing), encoded by SMIL_00001977, SMIL_00016482

Genes (4): SMIL_00018425, SMIL_00027827, SMIL_00001977, SMIL_00016482

Identifier: PWY-5670
Pathway class: Fatty Acid and Lipid Biosynthesis; Triterpenoid Biosynthesis
Part of: plant sterol biosynthesis II; phytosterol biosynthesis (plants)
Linked pathways: (2E,6E)-farnesyl diphosphate -> trans, trans-farnesyl diphosphate biosynthesis
Evidence in the reference record: computational

Summary (from the reference record of this pathway):
squalene is a naturally occurring polyprenyl compound primarily known for its key role as an intermediate in sterol biosynthesis. The name originates from the scientific name for the shark (Squalus spp.), since shark liver oil is considered the richest source of squalene. However, squalene is abundant in many plant oils, including olive oil, palm oil, wheat-germ oil, amaranth oil, and rice bran oil. Squalene is structurally similar to β-carotene, and is produced in two steps from two molecules of (2E,6E)-farnesyl diphosphate which are joined and reduced by the enzyme squalene synthase. After its biosynthesis, squalene can be transported to other areas of the body for incorporation into tissues (in humans, about 60 percent of dietary squalene is absorbed and transported in serum to be distributed ubiquitously in different tissues, with the greatest concentration in the skin [PMID 9988781]) or it can be further metabolized by the enzyme squalene monooxygenase, generating (3S)-2,3-epoxy-2,3-dihydrosqualene. The fate of (3S)-2,3-epoxy-2,3-dihydrosqualene is different in different organisms. In animals and fungi it is substrate for lanosterol synthase, an enzyme that generates lanosterol, a main gateway for the synthesis of all other sterols in these organisms, including cholesterol (see cholesterol biosynthesis I). In plants (3S)-2,3-epoxy-2,3-dihydrosqualene is processed by cycloartenol synthase, which generates cycloartenol. This compound is then converted to many different sterol compounds (see phytosterol biosynthesis (plants)). Sterol biosynthesis by prokaryotic organisms is very rare. However, steroid precursors including lanosterol and cycloartenol were isolated from several prokaryotes, including Stigmatella aurantiaca [PMID 12519197], Nannocystis exedens, Gemmata obscuriglobus [PMID 14660793] and Methylosphaera hansonii [PMID 10802170]. In addtions, genes encoding the enzymes sqalene epoxidase and lanosterol synthase have been cloned from Methylococcus capsulatus [PMID 17928701].
